Phospholipid metabolism in Ruminiclostridium cellobioparum subsp. termitidis CT1112

Class: Lipid metabolism. Proteins placed by automatic annotation (unreviewed entries).

Member: acyl phosphate:glycerol-3-phosphate acyltransferase (EC 2.3.1.275). Genes: plsY (CTER_4514, S0FI97)
  an acyl phosphate + sn-glycerol 3-phosphate = a 1-acyl-sn-glycero-3-phosphate + phosphate [RHEA:34075]
Member: phosphate acyltransferase (EC 2.3.1.274). Genes: plsX (CTER_2202, S0FJ68)
  a fatty acyl-[ACP] + phosphate = an acyl phosphate + holo-[ACP] [RHEA:42292]
